Organism: Rattus norvegicus (translated from human by orthology)
Evidence: text mining, prediction, high-throughput screens or automatic expansion of pathway diagrams; not curated as such by hand

Text-mined or predicted regulation:
1. E2f4 regulates transcription of [this gene product] [HTRIdb, PAZAR, DoRothEA confidence D; PMID 17531812]
2. Transcription factors without a cited paper, each regulates transcription of [this gene product]: A0A8I5ZMQ8 [ENCODE-proximal, PAZAR, DoRothEA confidence D]; Ets1, Fos, Foxp1, Tfap2c [PAZAR, DoRothEA confidence D]; Nfyb, Rad21 [ENCODE-proximal]; Satb1 [ReMap, DoRothEA confidence D]

Target: A6IW42
Identifier: A6IW42